A KEGG organism pathway
Organism: Nestor notabilis (Kea) (Eukaryotes > Animals > Birds > Psittaciformes)
Derived from the reference map by orthology, which does not show that the pathway is active here.

## Reaction sequence 1
1. Glycine + Lipoylprotein <=> [Protein]-S8-aminomethyldihydrolipoyllysine + CO2 (R03425, EC 1.4.4.2). Catalysed by glycine cleavage system P protein (glycine dehydrogenase): GLDC (104409562).
2. [Protein]-S8-aminomethyldihydrolipoyllysine + Tetrahydrofolate <=> Dihydrolipoylprotein + 5,10-Methylenetetrahydrofolate + Ammonia (R04125, EC 2.1.2.10). Catalysed by glycine cleavage system T protein (aminomethyltransferase): AMT (104410756).
3. Dihydrolipoylprotein <=> Lipoylprotein. Dihydrolipoylprotein + NAD+ <=> Lipoylprotein + NADH + H+ (R03815, EC 1.8.1.4). Catalysed by dihydrolipoyl dehydrogenase: 104399046.
4. From the substrate of step 2: Glycine + Tetrahydrofolate => Ammonia + 5,10-Methylenetetrahydrofolate. Glycine + Tetrahydrofolate + NAD+ <=> 5,10-Methylenetetrahydrofolate + Ammonia + CO2 + NADH + H+ (R01221, EC 1.4.1.27). Catalysed by glycine cleavage system P protein (glycine dehydrogenase): GLDC; dihydrolipoyl dehydrogenase: 104399046; glycine cleavage system T protein (aminomethyltransferase): AMT; glycine cleavage system H protein: GCSH (104404325).

## Reaction sequence 2 (genes listed for only part of it)
1. Octanoyl-[acp] => [Lipoyl-carrier protein E2]-N6-octanoyl-L-lysine. Octanoyl-[acp] + Lipoyl-carrier protein E2 <=> [Lipoyl-carrier protein E2]-N6-octanoyl-L-lysine + Acyl-carrier protein (R12427, EC 2.3.1.181). Catalysed by lipoyltransferase 1: LIPT1 (104400219).
2. [Lipoyl-carrier protein E2]-N6-octanoyl-L-lysine => Enzyme N6-(dihydrolipoyl)lysine. [Lipoyl-carrier protein E2]-N6-octanoyl-L-lysine + [Fe-S] cluster scaffold protein carrying a [4Fe-4S]2+ cluster + 2 S-Adenosyl-L-methionine + 2 Reduced [2Fe-2S] ferredoxin + 8 H+ <=> Enzyme N6-(dihydrolipoyl)lysine + [Fe-S] cluster scaffold protein + 2 Hydrogen sulfide + 4 Fe2+ + 2 L-Methionine + 2 5'-Deoxyadenosine + 2 Oxidized [2Fe-2S] ferredoxin (R12423, EC 2.8.1.8). Catalysed by lipoyl synthase: 104400522.
3. From the substrate of step 1: Octanoyl-[acp] => [Glycine cleavage system H]-N6-octanoyl-L-lysine. Reaction R12428. No gene is listed for this step.
4. [Glycine cleavage system H]-N6-octanoyl-L-lysine => Dihydrolipoylprotein. [Glycine cleavage system H]-N6-octanoyl-L-lysine + [Fe-S] cluster scaffold protein carrying a [4Fe-4S]2+ cluster + 2 S-Adenosyl-L-methionine + 2 Reduced [2Fe-2S] ferredoxin + 8 H+ <=> Dihydrolipoylprotein + [Fe-S] cluster scaffold protein + 2 Hydrogen sulfide + 4 Fe2+ + 2 L-Methionine + 2 5'-Deoxyadenosine + 2 Oxidized [2Fe-2S] ferredoxin (R12424, EC 2.8.1.8). Catalysed by lipoyl synthase: 104400522.

## Further reactions
  Dihydrolipoylprotein => Enzyme N6-(dihydrolipoyl)lysine. Dihydrolipoylprotein + Lipoyl-carrier protein E2 <=> Glycine cleavage system H + Enzyme N6-(dihydrolipoyl)lysine (R12432, EC 2.3.1.204). Catalysed by lipoyltransferase 1: LIPT1.
  Pyruvate + Thiamin diphosphate => 2-(alpha-Hydroxyethyl)thiamine diphosphate. Pyruvate + Thiamin diphosphate <=> 2-(alpha-Hydroxyethyl)thiamine diphosphate + CO2 (R00014, EC 1.2.4.1). Catalysed by pyruvate dehydrogenase E1 component subunit beta: PDHB (104404559).
  2-(alpha-Hydroxyethyl)thiamine diphosphate + Enzyme N6-(lipoyl)lysine <=> [Dihydrolipoyllysine-residue acetyltransferase] S-acetyldihydrolipoyllysine + Thiamin diphosphate (R03270, EC 1.2.4.1). Catalysed by pyruvate dehydrogenase E1 component subunit beta: PDHB.
  [Dihydrolipoyllysine-residue acetyltransferase] S-acetyldihydrolipoyllysine => Acetyl-CoA + Enzyme N6-(dihydrolipoyl)lysine. Acetyl-CoA + Enzyme N6-(dihydrolipoyl)lysine <=> CoA + [Dihydrolipoyllysine-residue acetyltransferase] S-acetyldihydrolipoyllysine (R02569, EC 2.3.1.12). Catalysed by pyruvate dehydrogenase E2 component (dihydrolipoyllysine-residue acetyltransferase): DLAT (104399583).
  Enzyme N6-(dihydrolipoyl)lysine <=> Enzyme N6-(lipoyl)lysine. Enzyme N6-(dihydrolipoyl)lysine + NAD+ <=> Enzyme N6-(lipoyl)lysine + NADH + H+ (R07618, EC 1.8.1.4). Catalysed by dihydrolipoyl dehydrogenase: 104399046.
  Links Enzyme N6-(dihydrolipoyl)lysine + 2-Methylpropanoyl-CoA and [Dihydrolipoyllysine-residue (2-methylpropanoyl)transferase] S-(2-methylpropanoyl)dihydrolipoyllysine. 2-Methylpropanoyl-CoA + Enzyme N6-(dihydrolipoyl)lysine <=> CoA + [Dihydrolipoyllysine-residue (2-methylpropanoyl)transferase] S-(2-methylpropanoyl)dihydrolipoyllysine (R02662, EC 2.3.1.168). Catalysed by 2-oxoisovalerate dehydrogenase E2 component (dihydrolipoyl transacylase): DBT (104409063).
  Links Enzyme N6-(dihydrolipoyl)lysine + (S)-2-Methylbutanoyl-CoA and [Dihydrolipoyllysine-residue (2-methylpropanoyl)transferase] S-(2-methylbutanoyl)dihydrolipoyllysine. (S)-2-Methylbutanoyl-CoA + Enzyme N6-(dihydrolipoyl)lysine <=> CoA + [Dihydrolipoyllysine-residue (2-methylpropanoyl)transferase] S-(2-methylbutanoyl)dihydrolipoyllysine (R03174, EC 2.3.1.168). Catalysed by 2-oxoisovalerate dehydrogenase E2 component (dihydrolipoyl transacylase): DBT.
  Links Enzyme N6-(dihydrolipoyl)lysine + 3-Methylbutanoyl-CoA and [Dihydrolipoyllysine-residue (2-methylpropanoyl)transferase] S-(3-methylbutanoyl)dihydrolipoyllysine. 3-Methylbutanoyl-CoA + Enzyme N6-(dihydrolipoyl)lysine <=> CoA + [Dihydrolipoyllysine-residue (2-methylpropanoyl)transferase] S-(3-methylbutanoyl)dihydrolipoyllysine (R04097, EC 2.3.1.168). Catalysed by 2-oxoisovalerate dehydrogenase E2 component (dihydrolipoyl transacylase): DBT.
  2-Oxoglutarate + Thiamin diphosphate => 3-Carboxy-1-hydroxypropyl-ThPP. 2-Oxoglutarate + Thiamin diphosphate <=> 3-Carboxy-1-hydroxypropyl-ThPP + CO2 (R00621, EC 1.2.4.2). Catalysed by 2-oxoglutarate dehydrogenase E1 component: OGDHL (104407919), OGDH (104413195).
  3-Carboxy-1-hydroxypropyl-ThPP + Enzyme N6-(lipoyl)lysine <=> [Dihydrolipoyllysine-residue succinyltransferase] S-succinyldihydrolipoyllysine + Thiamin diphosphate (R03316, EC 1.2.4.2). Catalysed by 2-oxoglutarate dehydrogenase E1 component: OGDHL, OGDH.
  Links Thiamin diphosphate + 3-Methyl-2-oxobutanoic acid and 2-Methyl-1-hydroxypropyl-ThPP. 3-Methyl-2-oxobutanoic acid + Thiamin diphosphate <=> 2-Methyl-1-hydroxypropyl-ThPP + CO2 (R07599, EC 1.2.4.4). Catalysed by 2-oxoisovalerate dehydrogenase E1 component subunit beta: BCKDHB (104402402).
  Links 2-Methyl-1-hydroxypropyl-ThPP + Enzyme N6-(lipoyl)lysine and Thiamin diphosphate + [Dihydrolipoyllysine-residue (2-methylpropanoyl)transferase] S-(2-methylpropanoyl)dihydrolipoyllysine. 2-Methyl-1-hydroxypropyl-ThPP + Enzyme N6-(lipoyl)lysine <=> [Dihydrolipoyllysine-residue (2-methylpropanoyl)transferase] S-(2-methylpropanoyl)dihydrolipoyllysine + Thiamin diphosphate (R07600, EC 1.2.4.4). Catalysed by 2-oxoisovalerate dehydrogenase E1 component subunit beta: BCKDHB.
  Links Thiamin diphosphate + 4-Methyl-2-oxopentanoate and 3-Methyl-1-hydroxybutyl-ThPP. 4-Methyl-2-oxopentanoate + Thiamin diphosphate <=> 3-Methyl-1-hydroxybutyl-ThPP + CO2 (R07601, EC 1.2.4.4). Catalysed by 2-oxoisovalerate dehydrogenase E1 component subunit beta: BCKDHB.
  Links 3-Methyl-1-hydroxybutyl-ThPP + Enzyme N6-(lipoyl)lysine and Thiamin diphosphate + [Dihydrolipoyllysine-residue (2-methylpropanoyl)transferase] S-(3-methylbutanoyl)dihydrolipoyllysine. 3-Methyl-1-hydroxybutyl-ThPP + Enzyme N6-(lipoyl)lysine <=> [Dihydrolipoyllysine-residue (2-methylpropanoyl)transferase] S-(3-methylbutanoyl)dihydrolipoyllysine + Thiamin diphosphate (R07602, EC 1.2.4.4). Catalysed by 2-oxoisovalerate dehydrogenase E1 component subunit beta: BCKDHB.
  Links Thiamin diphosphate + (S)-3-Methyl-2-oxopentanoic acid and 2-Methyl-1-hydroxybutyl-ThPP. (S)-3-Methyl-2-oxopentanoic acid + Thiamin diphosphate <=> 2-Methyl-1-hydroxybutyl-ThPP + CO2 (R07603, EC 1.2.4.4). Catalysed by 2-oxoisovalerate dehydrogenase E1 component subunit beta: BCKDHB.
  Links 2-Methyl-1-hydroxybutyl-ThPP + Enzyme N6-(lipoyl)lysine and Thiamin diphosphate + [Dihydrolipoyllysine-residue (2-methylpropanoyl)transferase] S-(2-methylbutanoyl)dihydrolipoyllysine. 2-Methyl-1-hydroxybutyl-ThPP + Enzyme N6-(lipoyl)lysine <=> [Dihydrolipoyllysine-residue (2-methylpropanoyl)transferase] S-(2-methylbutanoyl)dihydrolipoyllysine + Thiamin diphosphate (R07604, EC 1.2.4.4). Catalysed by 2-oxoisovalerate dehydrogenase E1 component subunit beta: BCKDHB.
  Thiamin diphosphate + 2-Oxoadipate => 4-Carboxy-1-hydroxybutyryl-ThPP. 2-Oxoadipate + Thiamin diphosphate <=> 4-Carboxy-1-hydroxybutyryl-ThPP + CO2 (R13166, EC 1.2.4.-). Catalysed by 2-oxoadipate dehydrogenase E1 component: DHTKD1 (104399629).
  4-Carboxy-1-hydroxybutyryl-ThPP + Enzyme N6-(lipoyl)lysine <=> [Dihydrolipoyllysine-residue succinyltransferase] S-glutaryldihydrolipoyllysine + Thiamin diphosphate (R13167, EC 1.2.4.-). Catalysed by 2-oxoadipate dehydrogenase E1 component: DHTKD1.
  [Dihydrolipoyllysine-residue succinyltransferase] S-glutaryldihydrolipoyllysine => Enzyme N6-(dihydrolipoyl)lysine + Glutaryl-CoA. Glutaryl-CoA + Enzyme N6-(dihydrolipoyl)lysine <=> CoA + [Dihydrolipoyllysine-residue succinyltransferase] S-glutaryldihydrolipoyllysine (R02571, EC 2.3.1.61). Catalysed by 2-oxoglutarate dehydrogenase E2 component (dihydrolipoamide succinyltransferase): DLST (104407599).
  [Dihydrolipoyllysine-residue succinyltransferase] S-succinyldihydrolipoyllysine => Succinyl-CoA + Enzyme N6-(dihydrolipoyl)lysine. Succinyl-CoA + Enzyme N6-(dihydrolipoyl)lysine <=> CoA + [Dihydrolipoyllysine-residue succinyltransferase] S-succinyldihydrolipoyllysine (R02570, EC 2.3.1.61). Catalysed by 2-oxoglutarate dehydrogenase E2 component (dihydrolipoamide succinyltransferase): DLST.
  Lipoyl-AMP => Enzyme N6-(lipoyl)lysine. Lipoyl-AMP + Lipoyl-carrier protein E2 <=> Enzyme N6-(lipoyl)lysine + AMP (R12450). Catalysed by lipoyltransferase 1: LIPT1.

The pathway described above: Lipoic acid metabolism - Nestor notabilis (Kea)
KEGG pathway nnt00785
Class: Metabolism > Metabolism of cofactors and vitamins

## Modules complete in this genome
  Glycine cleavage system (M00621)
